A KEGG organism pathway
Organism: Stutzerimonas decontaminans (Prokaryotes > Bacteria > other Gammaproteobacteria > Stutzerimonas)
The steps and any description are KEGG's general ones. This genome's genes are matched to them by orthology.

[Genes]
UIB01_19555: RNA pyrophosphohydrolase [K08311; EC 3.6.1.-]
UIB01_07885: ribonuclease E [K08300; EC 3.1.26.12]
UIB01_16285: ATP-dependent RNA helicase RhlB [K03732; EC 5.6.2.7]
eno (UIB01_14270): enolase [K01689; EC 4.2.1.11]
UIB01_17050: polynucleotide phosphorylase/polyadenylase [K00962; EC 2.7.7.8]
UIB01_01550: DEAD/DEAH box helicase [K11927; EC 5.6.2.7]
UIB01_03805: DEAD/DEAH box helicase [K11927; EC 5.6.2.7]
UIB01_02925: exoribonuclease R [K12573; EC 3.1.13.1]
UIB01_08565: RNA helicase [K05592; EC 5.6.2.7]
UIB01_08870: ATP-dependent DNA helicase RecQ [K03654; EC 5.6.2.4]
UIB01_20220: ATP-dependent DNA helicase RecQ [K03654; EC 5.6.2.4]
rho (UIB01_18865): transcription termination factor Rho [K03628]
dnaK (UIB01_17155): molecular chaperone DnaK [K04043]
groEL (UIB01_05360): molecular chaperone GroEL [K04077; EC 5.6.1.7]
groEL (UIB01_11390): molecular chaperone GroEL [K04077; EC 5.6.1.7]
UIB01_02885: RNA-binding protein Hfq [K03666]
UIB01_18885: polyphosphate kinase [K00937; EC 2.7.4.1]
UIB01_16990: poly(A) polymerase [K00970; EC 2.7.7.19]

The pathway described above: RNA degradation - Stutzerimonas decontaminans
KEGG pathway pstu03018
Class: Genetic Information Processing > Folding, sorting and degradation
